Organism: Senegalia massiliensis. Proteins placed by automatic annotation (unreviewed entries).

Sub-pathway: 1-deoxy-D-xylulose 5-phosphate from D-glyceraldehyde 3-phosphate and pyruvate
Step 1 of 1: 1-deoxy-D-xylulose-5-phosphate synthase (EC 2.2.1.7). Genes: dxs (D3Z33_07170, A0A845QWY9)
  D-glyceraldehyde 3-phosphate + pyruvate + H(+) = 1-deoxy-D-xylulose 5-phosphate + CO2 [RHEA:12605]

Pathway: 1-deoxy-D-xylulose 5-phosphate biosynthesis (metabolic intermediate biosynthesis) in Senegalia massiliensis.
